Pathway: Proteasome - Carassius auratus (goldfish)
KEGG pathway caua03050
Organism: Carassius auratus (goldfish) (Eukaryotes > Animals > Fishes > Cypriniformes)
Derived from the reference map by orthology, which does not show that the pathway is active here.
Class: Genetic Information Processing > Folding, sorting and degradation

The proteasome is a protein-destroying apparatus involved in many essential cellular functions, such as regulation of cell cycle, cell differentiation, signal transduction pathways, antigen processing for appropriate immune responses, stress signaling, inflammatory responses, and apoptosis. It is capable of degrading a variety of cellular proteins in a rapid and timely fashion and most substrate proteins are modified by ubiquitin before their degradation by the proteasome. The proteasome is a large protein complex consisting of a proteolytic core called the 20S particle and ancillary factors that regulate its activity in various ways. The most common form is the 26S proteasome containing one 20S core particle and two 19S regulatory particles that enable the proteasome to degrade ubiquitinated proteins by an ATP-dependent mechanism. Another form is the immunoproteasome containing two 11S regulatory particles, PA28 alpha and PA28 beta, which are induced by interferon gamma under the conditions of intensified immune response. Other regulatory particles include PA28 gamma and PA200. Although PA28 gamma also belongs to a family of activators of the 20S proteasome, it is localized within the nucleus and forms a homoheptamer. PA28 gamma has been implicated in the regulation of cell cycle progression and apoptosis. PA200 has been identified as a large nuclear protein that stimulates proteasomal hydrolysis of peptides.

## Genes
psma1 (113067152): proteasome subunit alpha type-1 [K02725; EC 3.4.25.1]
113059894: proteasome subunit alpha type-2-like [K02726; EC 3.4.25.1]
113091586: proteasome subunit alpha type-2 [K02726; EC 3.4.25.1]
psma2a (113115854): proteasome subunit alpha type-2-like [K02726; EC 3.4.25.1]
113119423: proteasome subunit alpha type-2-like isoform X1 [K02726; EC 3.4.25.1]
113060688: proteasome subunit alpha type-3 [K02727; EC 3.4.25.1]
113117652: proteasome subunit alpha type-3-like [K02727; EC 3.4.25.1]
113043162: proteasome subunit alpha type-4 [K02728; EC 3.4.25.1]
113066650: proteasome subunit alpha type-4-like [K02728; EC 3.4.25.1]
113066671: proteasome subunit alpha type-4-like [K02728; EC 3.4.25.1]
113055363: proteasome subunit alpha type-5 [K02729; EC 3.4.25.1]
psma5 (113110901): proteasome subunit alpha type-5-like [K02729; EC 3.4.25.1]
113058851: proteasome subunit alpha type-6-like [K02730; EC 3.4.25.1]
113058873: proteasome subunit alpha type-6-like [K02730; EC 3.4.25.1]
113060786: proteasome subunit alpha type-6-like [K02730; EC 3.4.25.1]
113060949: proteasome subunit alpha type-6-like [K02730; EC 3.4.25.1]
113063030: proteasome subunit alpha type-6 [K02730; EC 3.4.25.1]
113114671: proteasome subunit alpha type-6-like [K02730; EC 3.4.25.1]
113117625: proteasome subunit alpha type-6-like [K02730; EC 3.4.25.1]
113121095: proteasome subunit alpha type-6-like [K02730; EC 3.4.25.1]
113121167: proteasome subunit alpha type-6-like [K02730; EC 3.4.25.1]
113037774: proteasome subunit alpha type-7 [K02731; EC 3.4.25.1]
113063262: proteasome subunit alpha type-7-like isoform X1 [K02731; EC 3.4.25.1]
113057386: proteasome subunit beta type-1-A [K02732; EC 3.4.25.1]
113113087: proteasome subunit beta type-1-B-like [K02732; EC 3.4.25.1]
113062306: proteasome subunit beta type-2-like [K02734; EC 3.4.25.1]
113120018: proteasome subunit beta type-2-like [K02734; EC 3.4.25.1]
113050736: proteasome subunit beta type-3 [K02735; EC 3.4.25.1]
psmb3 (113096658): proteasome subunit beta type-3 [K02735; EC 3.4.25.1]
113062085: proteasome subunit beta type-4-like [K02736; EC 3.4.25.1]
psmb4 (113119335): proteasome subunit beta type-4-like [K02736; EC 3.4.25.1]
113044972: proteasome subunit beta type-5-like [K02737; EC 3.4.25.1]
113120000: proteasome subunit beta type-5-like [K02737; EC 3.4.25.1]
psmb6 (113041368): proteasome subunit beta type-6-like [K02738; EC 3.4.25.1]
psmb12 (113062603): proteasome subunit beta type-6-B like protein [K02738; EC 3.4.25.1]
113065776: proteasome subunit beta type-6-like [K02738; EC 3.4.25.1]
113065867: proteasome subunit beta type-6-like [K02738; EC 3.4.25.1]
113065868: proteasome subunit beta type-6-like [K02738; EC 3.4.25.1]
113038930: proteasome subunit beta type-7-like [K02739; EC 3.4.25.1]
113051158: proteasome subunit beta type-7-like [K02739; EC 3.4.25.1]
psmb13a (113062600): proteasome subunit beta type-7-like [K02739; EC 3.4.25.1]
113064381: proteasome subunit beta type-7-like isoform X1 [K02739; EC 3.4.25.1]
113119105: proteasome subunit beta type-7-like [K02739; EC 3.4.25.1]
psmb8a (113062601): proteasome subunit beta type-8-like [K02740; EC 3.4.25.1]
113102786: proteasome subunit beta type-8-like [K02740; EC 3.4.25.1]
113119658: proteasome subunit beta type-8-like [K02740; EC 3.4.25.1]
psmb9a (113062602): proteasome subunit beta type-9-like [K02741; EC 3.4.25.1]
113114687: LOW QUALITY PROTEIN: 26S proteasome non-ATPase regulatory subunit 2-like [K03028]
psmd14 (113055025): 26S proteasome non-ATPase regulatory subunit 14 [K03030]
113110959: 26S proteasome non-ATPase regulatory subunit 14 [K03030]
113061778: 26S proteasome regulatory subunit N12 [K03031]
psmd8 (113118685): 26S proteasome regulatory subunit N12 [K03031]
113065177: 26S proteasome non-ATPase regulatory subunit 1 [K03032]
psmd3 (113119131): 26S proteasome non-ATPase regulatory subunit 3-like [K03033]
psmd11b (113111497): 26S proteasome non-ATPase regulatory subunit 11B [K03036]
113111255: 26S proteasome non-ATPase regulatory subunit 6 [K03037]
113072379: 26S proteasome non-ATPase regulatory subunit 13-like [K03039]
113047835: 26S proteasome regulatory subunit 7-like [K03061]
113060654: 26S proteasome regulatory subunit 7 [K03061]
113062997: 26S proteasome regulatory subunit 10B-like [K03064]
113121123: 26S proteasome regulatory subunit 10B [K03064]
113121184: 26S proteasome regulatory subunit 10B [K03064]
psmc3 (113106090): 26S proteasome regulatory subunit T5 [K03065]
ifng1 (113048607): uncharacterized protein LOC113048607 [K04687]
113071150: uncharacterized protein LOC113071150 [K04687]
113073337: proteasomal ubiquitin receptor ADRM1 isoform X1 [K06691]
113051722: 26S proteasome non-ATPase regulatory subunit 9-like [K06693]
113066091: proteasome activator complex subunit 1-like [K06696]
113056181: proteasome activator complex subunit 3-like [K06698]
113111517: proteasome activator complex subunit 3-like [K06698]
113056119: proteasome activator complex subunit 4B isoform X1 [K06699]
113111833: proteasome activator complex subunit 4B-like isoform X1 [K06699]
113050238: proteasome inhibitor PI31 subunit-like [K06700]
113103320: proteasome inhibitor PI31 subunit-like [K06700]
sem1 (113062059): 26S proteasome complex subunit SEM1 [K10881]
113119361: 26S proteasome complex subunit SEM1 [K10881]
psmb11b (113040950): proteasome subunit beta type-11-like [K11598; EC 3.4.25.1]
psmb11a (113110967): proteasome subunit beta type-11-like [K11598; EC 3.4.25.1]
pomp (113038397): proteasome maturation protein-like [K11599]
